Novobiocin biosynthesis - Streptomyces ficellus
KEGG pathway sfic00401
Organism: Streptomyces ficellus (Prokaryotes > Bacteria > Actinomycetota > Streptomyces)
Derived from the reference map by orthology, which does not show that the pathway is active here.
Class: Metabolism > Biosynthesis of other secondary metabolites

[Reactions]
  L-Tyrosine <=> 3-(4-Hydroxyphenyl)pyruvate. L-Tyrosine + 2-Oxoglutarate <=> 3-(4-Hydroxyphenyl)pyruvate + L-Glutamate (R00734, EC 2.6.1.1, 2.6.1.9). Catalysed by aspartate aminotransferase: EIZ62_13170; histidinol-phosphate aminotransferase: hisC (EIZ62_16500), EIZ62_24860.
  Prephenate => 3-(4-Hydroxyphenyl)pyruvate. Prephenate + NAD+ <=> 3-(4-Hydroxyphenyl)pyruvate + CO2 + NADH + H+ (R01728, EC 1.3.1.12). Catalysed by prephenate dehydrogenase: EIZ62_26310.
